Organism: Bos taurus

Inferred computationally, by protein orthology, from the curated human pathway; names of forms and residue numbers follow that pathway's proteins.

Steps:

Step 1: RUNX1:CBFB binds CBP
Reaction: CREBBP + RUNX1:CBFB => RUNX1:CBFB:CREBBP
Takes place in: nucleoplasm
Where:
  RUNX1:CBFB = complex of CBFB, A0A3Q1MAF6
  RUNX1:CBFB:CREBBP = complex of CREBBP, RUNX1:CBFB
References, PMID: 20439113
Follows, from another pathway: CBFB binds RUNX1

Members (3): A0A3Q1MAF6, CBFB, CREBBP

Pathway: RUNX1 regulates transcription of genes involved in differentiation of myeloid cells
Reactome R-BTA-8939246; GO: regulation of myeloid cell differentiation (GO:0045637)

Part of: Transcriptional regulation by RUNX1

References, PMID: 14561740, 20439113, 19020999, 10816326, 15062647